# Caprolactam degradation - Pseudomonas donghuensis
KEGG pathway pdw00930
Organism: Pseudomonas donghuensis (Prokaryotes > Bacteria > other Gammaproteobacteria > Pseudomonas)
Genes are placed on KEGG's reference pathway by orthology. The organism may not use every step.
Class: Metabolism > Xenobiotics biodegradation and metabolism

Reactions:
* 5-Carboxy-2-pentenoyl-CoA => (3S)-3-Hydroxyadipyl-CoA. 5-Carboxy-2-pentenoyl-CoA + H2O <=> (3S)-3-Hydroxyadipyl-CoA (R06942, EC 4.2.1.17). Catalysed by enoyl-CoA hydratase: BV82_5061, BV82_1127; 3-hydroxyacyl-CoA dehydrogenase / enoyl-CoA hydratase / 3-hydroxybutyryl-CoA epimerase / enoyl-CoA isomerase: fadB (BV82_3910).
* (3S)-3-Hydroxyadipyl-CoA => 3-Oxoadipyl-CoA. (3S)-3-Hydroxyadipyl-CoA + NAD+ <=> 3-Oxoadipyl-CoA + NADH + H+ (R06941, EC 1.1.1.35). Catalysed by 3-hydroxyacyl-CoA dehydrogenase / enoyl-CoA hydratase / 3-hydroxybutyryl-CoA epimerase / enoyl-CoA isomerase: fadB.
